Organism: Corynebacterium pelargi. Proteins placed by automatic annotation (unreviewed entries).

Sub-pathway: AMP from IMP
Step 1 of 2: adenylosuccinate synthase (EC 6.3.4.4). Genes: purA (CPELA_01420, A0A410W6T3)
  IMP + L-aspartate + GTP = N(6)-(1,2-dicarboxyethyl)-AMP + GDP + phosphate + 2 H(+) [RHEA:15753]
Step 2 of 2: adenylosuccinate lyase (EC 4.3.2.2). Genes: purB (CPELA_02025, A0A410W6W5)
  (2S)-2-[5-amino-1-(5-phospho-beta-D-ribosyl)imidazole-4-carboxamido]succinate = 5-amino-1-(5-phospho-beta-D-ribosyl)imidazole-4-carboxamide + fumarate [RHEA:23920]
  N(6)-(1,2-dicarboxyethyl)-AMP = fumarate + AMP [RHEA:16853]

Pathway: AMP biosynthesis via de novo pathway (purine metabolism) in Corynebacterium pelargi.
